# Pyruvate metabolism - Wolffia australiana
KEGG pathway wau00620
Organism: Wolffia australiana (Eukaryotes > Plants > Monocots > Alismatales)
Projected from a reference pathway through KEGG orthologs, so not all of it need apply to this organism.
Only part of this genome's gene assignments is listed here.
Class: Metabolism > Carbohydrate metabolism

CAM (Crassulacean acid metabolism), dark (module M00168, complete in this genome):
1. Phosphoenolpyruvate + CO2 => Oxaloacetate. Orthophosphate + Oxaloacetate <=> H2O + Phosphoenolpyruvate + CO2 (R00345, EC 4.1.1.31). Catalysed by phosphoenolpyruvate carboxylase: LOC144709786 (144709786).
2. Oxaloacetate <=> (S)-Malate. (S)-Malate + NAD+ <=> Oxaloacetate + NADH + H+ (R00342, EC 1.1.1.37). Catalysed by malate dehydrogenase: LOC144703315 (144703315), LOC144711674 (144711674).

Further reactions:
* Pyruvate + Thiamin diphosphate => 2-(alpha-Hydroxyethyl)thiamine diphosphate. Pyruvate + Thiamin diphosphate <=> 2-(alpha-Hydroxyethyl)thiamine diphosphate + CO2 (R00014, EC 1.2.4.1). Catalysed by pyruvate dehydrogenase E1 component subunit beta: MAB1 (144715426).
* 2-(alpha-Hydroxyethyl)thiamine diphosphate + Enzyme N6-(lipoyl)lysine <=> [Dihydrolipoyllysine-residue acetyltransferase] S-acetyldihydrolipoyllysine + Thiamin diphosphate (R03270, EC 1.2.4.1). Catalysed by pyruvate dehydrogenase E1 component subunit beta: MAB1.
* Enzyme N6-(dihydrolipoyl)lysine <=> Enzyme N6-(lipoyl)lysine. Enzyme N6-(dihydrolipoyl)lysine + NAD+ <=> Enzyme N6-(lipoyl)lysine + NADH + H+ (R07618, EC 1.8.1.4). Catalysed by dihydrolipoyl dehydrogenase: LOC144706416 (144706416), MTLPD2 (144715509).
* Phosphoenolpyruvate => Pyruvate. ATP + Pyruvate <=> ADP + Phosphoenolpyruvate (R00200, EC 2.7.1.40). Catalysed by pyruvate kinase: PKP-BETA1 (144701182), LOC144705309 (144705309), LOC144705369 (144705369), PKP-ALPHA (144706385), LOC144708416 (144708416), LOC144710381 (144710381), LOC144710924 (144710924), LOC144717121 (144717121).
* Acetate <=> Acetyl adenylate. ATP + Acetate <=> Diphosphate + Acetyl adenylate (R00316, EC 6.2.1.1). Catalysed by acetyl-CoA synthetase: ACS (144716000); acetate/butyrate---CoA ligase: AAE7 (144709299).
* Acetyl adenylate <=> Acetyl-CoA. Acetyl adenylate + CoA <=> AMP + Acetyl-CoA (R00236, EC 6.2.1.1). Catalysed by acetyl-CoA synthetase: ACS; acetate/butyrate---CoA ligase: AAE7.
* Acetyl-CoA => Malonyl-CoA. ATP + Acetyl-CoA + HCO3- <=> ADP + Orthophosphate + Malonyl-CoA (R00742, EC 6.4.1.2). Catalysed by acetyl-CoA carboxylase, biotin carboxylase subunit: CAC2 (144712603).
* Phosphoenolpyruvate => Pyruvate. Nucleoside triphosphate + Pyruvate <=> NDP + Phosphoenolpyruvate (R02320, EC 2.7.1.40). Catalysed by pyruvate kinase: PKP-BETA1, LOC144705309, LOC144705369, PKP-ALPHA, LOC144708416, LOC144710381, LOC144710924, LOC144717121.
* (S)-Malate <=> Fumarate. (S)-Malate <=> Fumarate + H2O (R01082, EC 4.2.1.2). Catalysed by fumarate hydratase, class II: LOC144709636 (144709636).
* Ethanol <=> Acetaldehyde. Ethanol + NAD+ <=> Acetaldehyde + NADH + H+ (R00754, EC 1.1.1.1). Catalysed by S-(hydroxymethyl)glutathione dehydrogenase / alcohol dehydrogenase: HOT5 (144714783); alcohol dehydrogenase class-P: LOC144705186 (144705186), LOC144705518 (144705518), LOC144705561 (144705561), LOC144706023 (144706023), LOC144710665 (144710665), LOC144716973 (144716973).
* Methylglyoxal => (R)-Lactate. (R)-Lactate <=> Methylglyoxal + H2O (R09796, EC 4.2.1.130). Catalysed by D-lactate dehydratase: DJ1D (144710377).
* (R)-S-Lactoylglutathione <=> Methylglyoxal. (R)-S-Lactoylglutathione <=> Glutathione + Methylglyoxal (R02530, EC 4.4.1.5). Catalysed by lactoylglutathione lyase: LOC144707800 (144707800).

Modules complete in this genome:
* CAM (Crassulacean acid metabolism), dark (M00168)
